Organism: Homo sapiens
Evidence: text mining, prediction, high-throughput screens or automatic expansion of pathway diagrams; not curated as such by hand

Text-mined or predicted regulation:
Transcription factors without a cited paper, each regulates transcription of [this gene product]: CTCF, E2F1, ESR1, FOXA1, HNF4A, MITF, PRDM14, STAT1, TFAP2C, VDR [PAZAR, DoRothEA confidence D]; EGR1 [HOCOMOCO, PAZAR, DoRothEA confidence C]; REST, ZNF766 [ReMap, DoRothEA confidence D]
Phosphorylation at Thr383 by WNK1 [REACH, Sparser; PMID 15350218]

Target: SYT2
Identifier: Q8N9I0
Protein name: Synaptotagmin-2